Protein modification > phosphorylation > CAMK protein kinase superfamily > protein kinase (CDPK)
Oropetium thomaeum, MapMan bin assignment (PLAZA 5.0)

Identifier: 18.4.5.4
Parent bin: Protein modification > phosphorylation > CAMK protein kinase superfamily

Genes assigned to this bin (26):
Ot_Chr7_g13457, Ot_Chr4_g07812, Ot_Chr7_gn38252, Ot_Chr1_g26399, Ot_Chr7_gn37807, Ot_Chr9_g14622, Ot_Chr4_g08162, Ot_Chr6_g01493, Ot_Chr5_gn36207, Ot_Chr6_g01370, Ot_Chr3_gn34311, Ot_Chr3_g19516, Ot_Un62_gn41069, Ot_Chr4_g26751, Ot_Chr4_g07809, Ot_Chr4_g26769, Ot_Chr5_gn36120, Ot_Chr5_gn36082, Ot_Chr2_g10679, Ot_Chr2_g10842, Ot_Chr3_gn34351, Ot_Chr10_g28159, Ot_Chr1_g21107, Ot_Chr2_g11024, Ot_Chr7_gn38040,
Ot_Chr1_g14239
